Organism: Dongibacter bovis. Proteins placed by automatic annotation (unreviewed entries).

Sub-pathway: 2-hydroxy-3-oxobutyl phosphate from D-ribulose 5-phosphate
Step 1 of 1: 3,4-dihydroxy-2-butanone-4-phosphate synthase (EC 4.1.99.12); GTP cyclohydrolase II (EC 3.5.4.25). Genes: ribBA (HF878_03030, A0A848BAW6)
  D-ribulose 5-phosphate = (2S)-2-hydroxy-3-oxobutyl phosphate + formate + H(+) [RHEA:18457]
  GTP + 4 H2O = 2,5-diamino-6-hydroxy-4-(5-phosphoribosylamino)-pyrimidine + formate + 2 phosphate + 3 H(+) [RHEA:23704]

Sub-pathway: 5-amino-6-(D-ribitylamino)uracil from GTP
Step 2 of 4: diaminohydroxyphosphoribosylaminopyrimidine deaminase (EC 3.5.4.26); 5-amino-6-(5-phosphoribosylamino)uracil reductase (EC 1.1.1.193). Genes: ribD (HF878_03040, A0A848B2I3)
  2,5-diamino-6-hydroxy-4-(5-phosphoribosylamino)-pyrimidine + H2O + H(+) = 5-amino-6-(5-phospho-D-ribosylamino)uracil + NH4(+) [RHEA:21868]
  5-amino-6-(5-phospho-D-ribitylamino)uracil + NADP(+) = 5-amino-6-(5-phospho-D-ribosylamino)uracil + NADPH + H(+) [RHEA:17845]

Sub-pathway: riboflavin from 2-hydroxy-3-oxobutyl phosphate and 5-amino-6-(D-ribitylamino)uracil
Step 1 of 2: 6,7-dimethyl-8-ribityllumazine synthase (EC 2.5.1.78). Genes: ribH (HF878_03025, A0A848B4N4)
  (2S)-2-hydroxy-3-oxobutyl phosphate + 5-amino-6-(D-ribitylamino)uracil = 6,7-dimethyl-8-(1-D-ribityl)lumazine + phosphate + 2 H2O + H(+) [RHEA:26152]

Pathway: riboflavin biosynthesis (cofactor biosynthesis) in Dongibacter bovis.
